RNA biosynthesis > RNA polymerase II-dependent transcription > transcription termination > R-loop removal
Phyllostachys edulis, MapMan bin assignment (PLAZA 5.0)

Identifier: 15.3.6.2
Parent bin: RNA biosynthesis > RNA polymerase II-dependent transcription > transcription termination
Child terms with annotated genes: RNA biosynthesis > RNA polymerase II-dependent transcription > transcription termination > R-loop removal > R-loop reader protein (ALBA1/2) (7); RNA biosynthesis > RNA polymerase II-dependent transcription > transcription termination > R-loop removal > ribonuclease (RNH1) (3); RNA biosynthesis > RNA polymerase II-dependent transcription > transcription termination > R-loop removal > type-1A topoisomerase (TOP3b) (1); RNA biosynthesis > RNA polymerase II-dependent transcription > transcription termination > R-loop removal > plastidial DNA:RNA hybrid helicase (RHON1) (3)

RNA biosynthesis > RNA polymerase II-dependent transcription > transcription termination > R-loop removal > R-loop reader protein (ALBA1/2) (7):
PH02Gene10644 PH02Gene12041 PH02Gene20768 PH02Gene27380 PH02Gene28730 PH02Gene36894 PH02Gene39437

RNA biosynthesis > RNA polymerase II-dependent transcription > transcription termination > R-loop removal > ribonuclease (RNH1) (3):
PH02Gene18273, PH02Gene43136, PH02Gene48564

RNA biosynthesis > RNA polymerase II-dependent transcription > transcription termination > R-loop removal > type-1A topoisomerase (TOP3b) (1):
- PH02Gene12656

RNA biosynthesis > RNA polymerase II-dependent transcription > transcription termination > R-loop removal > plastidial DNA:RNA hybrid helicase (RHON1) (3):
- PH02Gene05847
- PH02Gene42658
- PH02Gene19920
